Organism: Amborella trichopoda
Source: MapMan bin assignment (PLAZA 5.0)

Genes assigned to this bin (3):
- ATR0564G260
- ATR0737G126
- ATR0767G214

MapMan bin: Cytoskeleton organisation > microtubular network > alpha-beta-Tubulin heterodimer > component alpha-Tubulin
Identifier: 20.1.1.1
Parent bin: Cytoskeleton organisation > microtubular network > alpha-beta-Tubulin heterodimer
